A KEGG organism pathway
Organism: Corynebacterium breve (Prokaryotes > Bacteria > Actinomycetota > Corynebacterium)
Derived from the reference map by orthology, which does not show that the pathway is active here.

Reaction sequence 1
1. Benzoate => (1R,6S)-1,6-Dihydroxycyclohexa-2,4-diene-1-carboxylate. Benzoate + NADH + H+ + Oxygen <=> (1R,6S)-1,6-Dihydroxycyclohexa-2,4-diene-1-carboxylate + NAD+ (R05621, EC 1.14.12.10). Catalysed by benzoate/toluate 1,2-dioxygenase subunit alpha: benA (QP027_08650); benzoate/toluate 1,2-dioxygenase subunit beta: benB (QP027_08655); benzoate/toluate 1,2-dioxygenase reductase component: benC (QP027_08660).
2. (1R,6S)-1,6-Dihydroxycyclohexa-2,4-diene-1-carboxylate => Catechol. (1R,6S)-1,6-Dihydroxycyclohexa-2,4-diene-1-carboxylate + NAD+ <=> Catechol + NADH + CO2 + H+ (R00813, EC 1.3.1.25). Catalysed by dihydroxycyclohexadiene carboxylate dehydrogenase: QP027_08665.
3. New starting compound: Toluate => cis-1,2-Dihydroxy-4-methylcyclohexa-3,5-diene-1-carboxylate. Toluate + Oxygen + NADH + H+ <=> cis-1,2-Dihydroxy-4-methylcyclohexa-3,5-diene-1-carboxylate + NAD+ (R05290, EC 1.14.12.-). Catalysed by benzoate/toluate 1,2-dioxygenase subunit alpha: benA; benzoate/toluate 1,2-dioxygenase subunit beta: benB; benzoate/toluate 1,2-dioxygenase reductase component: benC.
4. cis-1,2-Dihydroxy-4-methylcyclohexa-3,5-diene-1-carboxylate => 4-Methylcatechol. cis-1,2-Dihydroxy-4-methylcyclohexa-3,5-diene-1-carboxylate + NAD+ <=> 4-Methylcatechol + CO2 + NADH + H+ (R05292, EC 1.3.1.67). Catalysed by dihydroxycyclohexadiene carboxylate dehydrogenase: QP027_08665.
5. New starting compound: o-Toluate => 1,2-Dihydroxy-6-methylcyclohexa-3,5-dienecarboxylate. o-Toluate + Oxygen + NADH + H+ <=> 1,2-Dihydroxy-6-methylcyclohexa-3,5-dienecarboxylate + NAD+ (R05428, EC 1.14.12.-). Catalysed by benzoate/toluate 1,2-dioxygenase subunit alpha: benA; benzoate/toluate 1,2-dioxygenase subunit beta: benB; benzoate/toluate 1,2-dioxygenase reductase component: benC.
6. 1,2-Dihydroxy-6-methylcyclohexa-3,5-dienecarboxylate => 2,3-Dihydroxytoluene. 1,2-Dihydroxy-6-methylcyclohexa-3,5-dienecarboxylate + NAD+ <=> 2,3-Dihydroxytoluene + NADH + CO2 + H+ (R05314, EC 1.3.1.68). Catalysed by dihydroxycyclohexadiene carboxylate dehydrogenase: QP027_08665.
7. New starting compound: m-Methylbenzoate => 1,6-Dihydroxy-5-methylcyclohexa-2,4-dienecarboxylate. m-Methylbenzoate + NADH + Oxygen + H+ <=> 1,6-Dihydroxy-5-methylcyclohexa-2,4-dienecarboxylate + NAD+ (R05665, EC 1.14.12.-). Catalysed by benzoate/toluate 1,2-dioxygenase subunit alpha: benA; benzoate/toluate 1,2-dioxygenase subunit beta: benB; benzoate/toluate 1,2-dioxygenase reductase component: benC.
8. 1,6-Dihydroxy-5-methylcyclohexa-2,4-dienecarboxylate => 2,3-Dihydroxytoluene. 1,6-Dihydroxy-5-methylcyclohexa-2,4-dienecarboxylate + NAD+ <=> 2,3-Dihydroxytoluene + CO2 + NADH + H+ (R05309, EC 1.3.1.-). Catalysed by dihydroxycyclohexadiene carboxylate dehydrogenase: QP027_08665.

Further reactions
Toluate => cis-1,2-Dihydroxy-4-methylcyclohexa-3,5-diene-1-carboxylate. Toluate + Oxygen + NADPH + H+ <=> cis-1,2-Dihydroxy-4-methylcyclohexa-3,5-diene-1-carboxylate + NADP+ (R05291, EC 1.14.12.-). Catalysed by benzoate/toluate 1,2-dioxygenase subunit alpha: benA; benzoate/toluate 1,2-dioxygenase subunit beta: benB; benzoate/toluate 1,2-dioxygenase reductase component: benC.
cis-1,2-Dihydroxy-4-methylcyclohexa-3,5-diene-1-carboxylate => 4-Methylcatechol. cis-1,2-Dihydroxy-4-methylcyclohexa-3,5-diene-1-carboxylate + NADP+ <=> 4-Methylcatechol + CO2 + NADPH + H+ (R05293, EC 1.3.1.67). Catalysed by dihydroxycyclohexadiene carboxylate dehydrogenase: QP027_08665.

This pathway is Xylene degradation - Corynebacterium breve.
KEGG pathway cbre00622
Class: Metabolism > Xenobiotics biodegradation and metabolism

Modules complete in this genome
Benzoate degradation, benzoate => catechol / methylbenzoate => methylcatechol (M00551)
